# Vesicle trafficking > post-Golgi trafficking > vesicle tethering

Organism: Durio zibethinus
Source: MapMan bin assignment (PLAZA 5.0)

Vesicle trafficking > post-Golgi trafficking > vesicle tethering > RAB-GTPase activities (92):
- Duzib041G0271
- Duzib049G0001
- Duzib052G0025
- Duzib052G0551
- Duzib052G0946
- Duzib068G0309
- Duzib068G1039
- Duzib084G0470
- Duzib084G1299
- Duzib093G0691
- Duzib093G1930
- Duzib106G0186
- Duzib106G0693
- Duzib106G0928
- Duzib106G1263
- Duzib106G1353
- Duzib106G1596
- Duzib114G0212
- Duzib114G0342
- Duzib114G0420
- Duzib114G0700
- Duzib114G0846
- Duzib116G0673
- Duzib128G0224
- Duzib128G0261
- Duzib128G0389
- Duzib128G0649
- Duzib128G0717
- Duzib128G1739
- Duzib132G0237
- Duzib132G0297
- Duzib132G0539
- Duzib133G0248
- Duzib133G0305
- Duzib133G0888
- Duzib133G1122
- Duzib133G1308
- Duzib138G0388
- Duzib138G0674
- Duzib138G1541
- Duzib138G1631
- Duzib147G0365
- Duzib147G0506
- Duzib150G0209
- Duzib150G1430
- Duzib151G1012
- Duzib160G0224
- Duzib160G0245
- Duzib160G0305
- Duzib160G0370
- Duzib160G0471
- Duzib160G0605
- Duzib168G0482
- Duzib168G0841
- Duzib168G0862
- Duzib168G1281
- Duzib170G0165
- Duzib170G0447
- Duzib170G0942
- Duzib177G1184
- Duzib187G0083
- Duzib187G0290
- Duzib187G0396
- Duzib187G0535
- Duzib187G1581
- Duzib187G1777
- Duzib192G0033
- Duzib192G0038
- Duzib192G0228
- Duzib192G0683
- Duzib192G0924
- Duzib205G0362
- Duzib205G0798
- Duzib205G0929
- Duzib212G0900
- Duzib213G0210
- Duzib235G0216
- Duzib235G0440
- Duzib235G0642
- Duzib235G0959
- Duzib235G1382
- Duzib235G1443
- Duzib248G0039
- Duzib248G0142
- Duzib264G0440
- Duzib264G0726
- Duzib264G0908
- Duzib268G0778
- Duzib268G1077
- Duzib268G1149
- Duzib268G1421
- Duzib268G1727

Vesicle trafficking > post-Golgi trafficking > vesicle tethering > Golgin-mediated tethering (12):
Duzib160G0549, Duzib264G1290, Duzib187G0329, Duzib147G0628, Duzib138G0478, Duzib084G0246, Duzib168G0844, Duzib187G1416, Duzib084G1378, Duzib235G1126, Duzib147G0638, Duzib133G0509

Vesicle trafficking > post-Golgi trafficking > vesicle tethering > RAB-GTPase activation (30):
- Duzib068G1200
- Duzib084G0627
- Duzib093G0050
- Duzib106G1380
- Duzib106G1592
- Duzib114G0575
- Duzib128G1061
- Duzib133G0011
- Duzib133G0790
- Duzib138G0261
- Duzib138G0438
- Duzib138G1525
- Duzib150G0644
- Duzib151G0193
- Duzib151G0336
- Duzib151G0372
- Duzib168G1099
- Duzib168G1193
- Duzib170G0868
- Duzib170G0992
- Duzib187G1288
- Duzib187G1570
- Duzib205G0825
- Duzib205G1153
- Duzib211G0460
- Duzib212G0895
- Duzib213G0104
- Duzib268G0117
- Duzib268G0317
- Duzib268G0677

Vesicle trafficking > post-Golgi trafficking > vesicle tethering > RAB-GTPase guanyl-nucleotide exchange (3):
- Duzib052G0538
- Duzib132G0874
- Duzib248G1520

Vesicle trafficking > post-Golgi trafficking > vesicle tethering > RAB-GTPase membrane association (29):
Duzib052G0099, Duzib052G0913, Duzib093G0116, Duzib093G0287, Duzib093G0571, Duzib093G1710, Duzib093G2054, Duzib106G1936, Duzib114G0277, Duzib128G0324, Duzib128G0484, Duzib128G0628, Duzib128G0992, Duzib128G1442, Duzib132G1018, Duzib147G0190, Duzib150G0900, Duzib151G0419, Duzib160G0560, Duzib170G0149, Duzib177G1035, Duzib187G1290, Duzib192G0560, Duzib211G0596, Duzib213G0204,
Duzib213G0714, Duzib235G1330, Duzib248G0206, Duzib268G1416

Vesicle trafficking > post-Golgi trafficking > vesicle tethering > RAB5-RAB7-dependent pathway (20):
Duzib041G0476 Duzib084G1104 Duzib106G1353 Duzib114G0342 Duzib150G1316 Duzib160G0471 Duzib160G0818 Duzib168G0841 Duzib168G1080 Duzib170G0108 Duzib177G0974 Duzib187G0290 Duzib192G0683 Duzib192G0949 Duzib235G0959 Duzib235G1059 Duzib235G1443 Duzib248G0273 Duzib251G0272 Duzib251G0500

Vesicle trafficking > post-Golgi trafficking > vesicle tethering > TRAPP-II complex-specific components (11):
- Duzib248G0128
- Duzib150G1268
- Duzib132G1056
- Duzib268G1628
- Duzib248G1634
- Duzib213G0443
- Duzib160G0593
- Duzib235G1125
- Duzib192G0908
- Duzib268G1532
- Duzib251G0802

Vesicle trafficking > post-Golgi trafficking > vesicle tethering > TRAPP-III-complex-specific components (5):
Duzib093G0100, Duzib128G0297, Duzib147G0857, Duzib147G1500, Duzib264G0874

Vesicle trafficking > post-Golgi trafficking > vesicle tethering > GARP/EARP complexes (10):
- Duzib192G1005
- Duzib160G0577
- Duzib068G0467
- Duzib177G1138
- Duzib138G1700
- Duzib150G0506
- Duzib168G0446
- Duzib084G0647
- Duzib235G1444
- Duzib133G0716

Vesicle trafficking > post-Golgi trafficking > vesicle tethering > HOPS/CORVET tethering complexes (11):
- Duzib138G1526
- Duzib138G1342
- Duzib170G1073
- Duzib147G1708
- Duzib138G1478
- Duzib235G1486
- Duzib248G0991
- Duzib211G0623
- Duzib114G0264
- Duzib168G1694
- Duzib192G0856

Identifier: 22.3.4
Parent bin: Vesicle trafficking > post-Golgi trafficking
Child terms with annotated genes: Vesicle trafficking > post-Golgi trafficking > vesicle tethering > RAB-GTPase activities (92); Vesicle trafficking > post-Golgi trafficking > vesicle tethering > Golgin-mediated tethering (12); Vesicle trafficking > post-Golgi trafficking > vesicle tethering > RAB-GTPase activation (30); Vesicle trafficking > post-Golgi trafficking > vesicle tethering > RAB-GTPase guanyl-nucleotide exchange (3); Vesicle trafficking > post-Golgi trafficking > vesicle tethering > RAB-GTPase membrane association (29); Vesicle trafficking > post-Golgi trafficking > vesicle tethering > RAB5-RAB7-dependent pathway (20); Vesicle trafficking > post-Golgi trafficking > vesicle tethering > TRAPP-II complex-specific components (11); Vesicle trafficking > post-Golgi trafficking > vesicle tethering > TRAPP-III-complex-specific components (5); Vesicle trafficking > post-Golgi trafficking > vesicle tethering > GARP/EARP complexes (10); Vesicle trafficking > post-Golgi trafficking > vesicle tethering > HOPS/CORVET tethering complexes (11)
